L-serine biosynthesis in Xenorhabdus poinarii G6

Class: Amino-acid biosynthesis. Proteins placed by automatic annotation (unreviewed entries).

Sub-pathway: L-serine from 3-phospho-D-glycerate
Step 1 of 3: phosphoglycerate dehydrogenase (EC 1.1.1.95); 2-oxoglutarate reductase (EC 1.1.1.399). Genes: serA (XPG1_0736, A0A068R0F1)
  (2R)-3-phosphoglycerate + NAD(+) = 3-phosphooxypyruvate + NADH + H(+) [RHEA:12641]
  (R)-2-hydroxyglutarate + NAD(+) = 2-oxoglutarate + NADH + H(+) [RHEA:49612]
Step 2 of 3: phosphoserine transaminase (EC 2.6.1.52). Genes: serC (XPG1_2205, A0A068R6W1)
  O-phospho-L-serine + 2-oxoglutarate = 3-phosphooxypyruvate + L-glutamate [RHEA:14329]
  4-(phosphooxy)-L-threonine + 2-oxoglutarate = (R)-3-hydroxy-2-oxo-4-phosphooxybutanoate + L-glutamate [RHEA:16573]
Step 3 of 3: phosphoserine phosphatase (EC 3.1.3.3). Genes: serB (XPG1_2976, A0A068R5Y3)
  O-phospho-L-serine + H2O = L-serine + phosphate [RHEA:21208]
  O-phospho-D-serine + H2O = D-serine + phosphate [RHEA:24873]
